Protein lipoylation via endogenous pathway in Eikenella longinqua

Class: Protein modification. Proteins placed by automatic annotation (unreviewed entries).

Sub-pathway: protein N(6)-(lipoyl)lysine from octanoyl-[acyl-carrier-protein]
Step 1 of 2: lipoyl(octanoyl) transferase (EC 2.3.1.181). Genes: lipB (A7P95_04575, A0A1A9RYG1)
  octanoyl-[ACP] + L-lysyl-[protein] = N(6)-octanoyl-L-lysyl-[protein] + holo-[ACP] + H(+) [RHEA:17665]
Step 2 of 2: lipoyl synthase (EC 2.8.1.8). Genes: lipA (A7P95_04570, A0A1A9RZ05)
  [[Fe-S] cluster scaffold protein carrying a second [4Fe-4S](2+) cluster] + N(6)-octanoyl-L-lysyl-[protein] + 2 oxidized [2Fe-2S]-[ferredoxin] + 2 S-adenosyl-L-methionine + 4 H(+) = [[Fe-S] cluster scaffold protein] + N(6)-[(R)-dihydrolipoyl]-L-lysyl-[protein] + 4 Fe(3+) + 2 hydrogen sulfide + 2 5'-deoxyadenosine + 2 L-methionine + 2 reduced [2Fe-2S]-[ferredoxin] [RHEA:16585]
